Mitochondrial fatty acid beta-oxidation in Amazona collaria

Class: Lipid metabolism. Proteins placed by automatic annotation (unreviewed entries).

Member: medium-chain acyl-CoA dehydrogenase (EC 1.3.8.7). Genes: ENSACOG00000004095.1 (A0A8B9F792)
  hexanoyl-CoA + oxidized [electron-transfer flavoprotein] + H(+) = (2E)-hexenoyl-CoA + reduced [electron-transfer flavoprotein] [RHEA:43464]
  oxidized [electron-transfer flavoprotein] + hexadecanoyl-CoA + H(+) = (2E)-hexadecenoyl-CoA + reduced [electron-transfer flavoprotein] [RHEA:43448]
  tetradecanoyl-CoA + oxidized [electron-transfer flavoprotein] + H(+) = (2E)-tetradecenoyl-CoA + reduced [electron-transfer flavoprotein] [RHEA:47316]
  dodecanoyl-CoA + oxidized [electron-transfer flavoprotein] + H(+) = (2E)-dodecenoyl-CoA + reduced [electron-transfer flavoprotein] [RHEA:47296]
  a medium-chain 2,3-saturated fatty acyl-CoA + oxidized [electron-transfer flavoprotein] + H(+) = a medium-chain (2E)-enoyl-CoA + reduced [electron-transfer flavoprotein] [RHEA:14477]
  pentanoyl-CoA + oxidized [electron-transfer flavoprotein] + H(+) = (2E)-pentenoyl-CoA + reduced [electron-transfer flavoprotein] [RHEA:43456]
  decanoyl-CoA + oxidized [electron-transfer flavoprotein] + H(+) = (2E)-decenoyl-CoA + reduced [electron-transfer flavoprotein] [RHEA:48176]
  octanoyl-CoA + oxidized [electron-transfer flavoprotein] + H(+) = (2E)-octenoyl-CoA + reduced [electron-transfer flavoprotein] [RHEA:48180]
Member: long-chain-acyl-CoA dehydrogenase (EC 1.3.8.8). Genes: ENSACOG00000007803.1 (A0A8B9FRE4)
  hexanoyl-CoA + oxidized [electron-transfer flavoprotein] + H(+) = (2E)-hexenoyl-CoA + reduced [electron-transfer flavoprotein] [RHEA:43464]
  tetradecanoyl-CoA + oxidized [electron-transfer flavoprotein] + H(+) = (2E)-tetradecenoyl-CoA + reduced [electron-transfer flavoprotein] [RHEA:47316]
  oxidized [electron-transfer flavoprotein] + hexadecanoyl-CoA + H(+) = (2E)-hexadecenoyl-CoA + reduced [electron-transfer flavoprotein] [RHEA:43448]
  dodecanoyl-CoA + oxidized [electron-transfer flavoprotein] + H(+) = (2E)-dodecenoyl-CoA + reduced [electron-transfer flavoprotein] [RHEA:47296]
  decanoyl-CoA + oxidized [electron-transfer flavoprotein] + H(+) = (2E)-decenoyl-CoA + reduced [electron-transfer flavoprotein] [RHEA:48176]
  octanoyl-CoA + oxidized [electron-transfer flavoprotein] + H(+) = (2E)-octenoyl-CoA + reduced [electron-transfer flavoprotein] [RHEA:48180]
  a long-chain 2,3-saturated fatty acyl-CoA + oxidized [electron-transfer flavoprotein] + H(+) = a long-chain (2E)-enoyl-CoA + reduced [electron-transfer flavoprotein] [RHEA:17721]
  octadecanoyl-CoA + oxidized [electron-transfer flavoprotein] + H(+) = (2E)-octadecenoyl-CoA + reduced [electron-transfer flavoprotein] [RHEA:47240]
  eicosanoyl-CoA + oxidized [electron-transfer flavoprotein] + H(+) = (2E)-eicosenoyl-CoA + reduced [electron-transfer flavoprotein] [RHEA:47236]
  oxidized [electron-transfer flavoprotein] + (9Z)-octadecenoyl-CoA + H(+) = (2E,9Z)-octadecadienoyl-CoA + reduced [electron-transfer flavoprotein] [RHEA:47300]
  docosanoyl-CoA + oxidized [electron-transfer flavoprotein] + H(+) = (2E)-docosenoyl-CoA + reduced [electron-transfer flavoprotein] [RHEA:47228]
  (5Z)-tetradecenoyl-CoA + oxidized [electron-transfer flavoprotein] + H(+) = (2E,5Z)-tetradecadienoyl-CoA + reduced [electron-transfer flavoprotein] [RHEA:47448]
  tetracosanoyl-CoA + oxidized [electron-transfer flavoprotein] + H(+) = (2E)-tetracosenoyl-CoA + reduced [electron-transfer flavoprotein] [RHEA:47232]
